A KEGG organism pathway
Organism: Microcella alkaliphila (Prokaryotes > Bacteria > Actinomycetota > Microcella)
Derived from the reference map by orthology, which does not show that the pathway is active here.

## Reactions
L-Tyrosine <=> 3-(4-Hydroxyphenyl)pyruvate. L-Tyrosine + 2-Oxoglutarate <=> 3-(4-Hydroxyphenyl)pyruvate + L-Glutamate (R00734, EC 2.6.1.1, 2.6.1.9). Catalysed by aspartate aminotransferase: aspC (MalAC0309_2565); histidinol-phosphate aminotransferase: hisC2 (MalAC0309_0160), hisC1 (MalAC0309_1122).
Prephenate => 3-(4-Hydroxyphenyl)pyruvate. Prephenate + NAD+ <=> 3-(4-Hydroxyphenyl)pyruvate + CO2 + NADH + H+ (R01728, EC 1.3.1.12). Catalysed by prephenate dehydrogenase: tyrA (MalAC0309_1172).

The pathway described above: Novobiocin biosynthesis - Microcella alkaliphila
KEGG pathway malk00401
Class: Metabolism > Biosynthesis of other secondary metabolites
